Organism: Corchorus capsularis

Inferred computationally, by protein orthology, from the curated rice pathway; names of forms and residue numbers follow that pathway's proteins.

Steps:

Step 1. Expression of ARF3
Outputs: CCACVL1_15739
Compartment: nucleoplasm

Participating genes (1): CCACVL1_15739

Name of the pathway: Lateral root emergence
Plant Reactome R-CCP-9675304; GO: lateral root development (GO:0048527)

Part of: Lateral root development